Purine metabolism in Lelliottia amnigena
Subsystem of Lelliottia_amnigena_S18_bc18__testmultiplegenomes_RAST_fbamodel_SEED_model (TheMEMOLab/SalmonMicrobialGenomeAtlas_SMGA), a genome-scale metabolic model of Lelliottia amnigena. It holds 81 reactions and 78 genes.
The model file names no subsystems; reactions are grouped by the subsystem or pathway that their identifiers have in BiGG, VMH, KEGG or MetaCyc, so a group may be only a fragment of its pathway.

- ATP + AMP + H+ <=> 2 ADP in the cytosol_0. ATP:AMP phosphotransferase (EC 2.7.4.3), encoded by Lelliottia_amnigena_S18_bc18__testmultiplegenomes.RAST.CDS.3917.
- ATP + Sulfate <=> PPi + APS in the cytosol_0. ATP:sulfate adenylyltransferase (EC 2.7.7.4), encoded by Lelliottia_amnigena_S18_bc18__testmultiplegenomes.RAST.CDS.1766 or Lelliottia_amnigena_S18_bc18__testmultiplegenomes.RAST.CDS.1765.
- ATP + APS => ADP + 3-phosphoadenylylsulfate + H+ in the cytosol_0. ATP:adenylylsulfate 3'-phosphotransferase (EC 2.7.1.25), encoded by Lelliottia_amnigena_S18_bc18__testmultiplegenomes.RAST.CDS.1764.
- H2O + XTP => PPi + 2 H+ + XMP in the cytosol_0. XTP pyrophosphohydrolase (EC 3.6.1.-, 3.6.1.19, 3.6.1.66), encoded by Lelliottia_amnigena_S18_bc18__testmultiplegenomes.RAST.CDS.1926.
- H2O + ATP + L-Glutamine + XMP => PPi + AMP + L-Glutamate + 3 H+ + GMP in the cytosol_0. Xanthosine-5'-phosphate:L-glutamine amido-ligase (AMP-forming) (EC 6.3.5.2), encoded by Lelliottia_amnigena_S18_bc18__testmultiplegenomes.RAST.CDS.1445 or Lelliottia_amnigena_S18_bc18__testmultiplegenomes.RAST.CDS.1445.
- NADPH + 2 H+ + GMP => NADP + NH3 + IMP in the cytosol_0. inosine 5 phosphate NADP plus oxidoreductase aminating (EC 1.6.6.8, 1.7.1.7), encoded by Lelliottia_amnigena_S18_bc18__testmultiplegenomes.RAST.CDS.3621.
- GTP + L-Aspartate + IMP => Phosphate + GDP + 2 H+ + Adenylosuccinate in the cytosol_0. IMP:L-aspartate ligase (GDP-forming) (EC 6.3.4.4), encoded by Lelliottia_amnigena_S18_bc18__testmultiplegenomes.RAST.CDS.3282.
- Adenylosuccinate <=> AMP + Fumarate in the cytosol_0. N6 1 2 dicarboxyethylAMP AMP lyase fumarate forming (EC 4.3.2.2), encoded by Lelliottia_amnigena_S18_bc18__testmultiplegenomes.RAST.CDS.4668 or Lelliottia_amnigena_S18_bc18__testmultiplegenomes.RAST.CDS.4668.
- SAICAR <=> H+ + Fumarate + AICAR in the cytosol_0. 1 5 Phosphoribosyl 5 amino 4 N succinocarboxamide imidazole AMP lyase (EC 4.3.2.2), encoded by Lelliottia_amnigena_S18_bc18__testmultiplegenomes.RAST.CDS.4668.
- PPi + H+ + AICAR <=> PRPP + 5-Amino-4-imidazolecarboxyamide in the cytosol_0. 1 5 Phosphoribosyl 5 amino 4 imidazolecarboxamide pyrophosphate phosphoribosyltransferase (EC 2.4.2.7), encoded by Lelliottia_amnigena_S18_bc18__testmultiplegenomes.RAST.CDS.3911.
- PRPP + HYXN => PPi + H+ + IMP in the cytosol_0. IMP diphosphate phospho D ribosyltransferase (EC 2.4.2.8), encoded by Lelliottia_amnigena_S18_bc18__testmultiplegenomes.RAST.CDS.3650.
- H2O + IMP => Phosphate + Inosine in the cytosol_0. Inosine 5'-monophosphate phosphohydrolase (EC 3.1.3.5, 3.1.3.99), encoded by Lelliottia_amnigena_S18_bc18__testmultiplegenomes.RAST.CDS.1758 or (Lelliottia_amnigena_S18_bc18__testmultiplegenomes.RAST.CDS.3923 or Lelliottia_amnigena_S18_bc18__testmultiplegenomes.RAST.CDS.4380) or (Lelliottia_amnigena_S18_bc18__testmultiplegenomes.RAST.CDS.1758 or Lelliottia_amnigena_S18_bc18__testmultiplegenomes.RAST.CDS.2664 or Lelliottia_amnigena_S18_bc18__testmultiplegenomes.RAST.CDS.1437).
- Phosphate + Inosine <=> HYXN + Ribose 1-phosphate in the cytosol_0. inosine phosphate alpha D ribosyltransferase (EC 2.4.2.1, 2.4.2.15), encoded by Lelliottia_amnigena_S18_bc18__testmultiplegenomes.RAST.CDS.3499.
- Phosphate + Deoxyinosine <=> HYXN + deoxyribose-1-phosphate in the cytosol_0. Deoxyinosine:orthophosphate ribosyltransferase (EC 2.4.2.1, 2.4.2.4), encoded by Lelliottia_amnigena_S18_bc18__testmultiplegenomes.RAST.CDS.3499.
- Phosphate + Deoxyadenosine <=> Adenine + deoxyribose-1-phosphate in the cytosol_0. Deoxyadenosine:orthophosphate ribosyltransferase (EC 2.4.2.1), encoded by Lelliottia_amnigena_S18_bc18__testmultiplegenomes.RAST.CDS.3499.
- H2O + AMP <=> ribose-5-phosphate + Adenine in the cytosol_0. AMP phosphoribohydrolase (EC 3.2.2.4), encoded by Lelliottia_amnigena_S18_bc18__testmultiplegenomes.RAST.CDS.978 or Lelliottia_amnigena_S18_bc18__testmultiplegenomes.RAST.CDS.979.
- PRPP + Adenine => PPi + AMP + H+ in the cytosol_0. AMP diphosphate phospho D ribosyltransferase (EC 2.4.2.7, 2.4.2.8), encoded by Lelliottia_amnigena_S18_bc18__testmultiplegenomes.RAST.CDS.3911.
- Phosphate + Adenosine <=> Adenine + Ribose 1-phosphate in the cytosol_0. Adenosine phosphate alpha D ribosyltransferase (EC 2.4.2.1), encoded by Lelliottia_amnigena_S18_bc18__testmultiplegenomes.RAST.CDS.3499.
- Phosphate + Guanosine <=> Guanine + Ribose 1-phosphate in the cytosol_0. guanosine phosphate alpha D ribosyltransferase (EC 2.4.2.1, 2.4.2.15), encoded by Lelliottia_amnigena_S18_bc18__testmultiplegenomes.RAST.CDS.3499.
- PRPP + Guanine => PPi + H+ + GMP in the cytosol_0. GMP diphosphate 5 phospho alpha D ribosyltransferase (EC 2.4.2.22, 2.4.2.7, 2.4.2.8), encoded by Lelliottia_amnigena_S18_bc18__testmultiplegenomes.RAST.CDS.3650 or Lelliottia_amnigena_S18_bc18__testmultiplegenomes.RAST.CDS.3748.
- H2O + GMP => Phosphate + Guanosine in the cytosol_0. Guanosine 5'-monophosphate phosphohydrolase (EC 3.1.3.5), encoded by Lelliottia_amnigena_S18_bc18__testmultiplegenomes.RAST.CDS.1758 or (Lelliottia_amnigena_S18_bc18__testmultiplegenomes.RAST.CDS.3923 or Lelliottia_amnigena_S18_bc18__testmultiplegenomes.RAST.CDS.4380) or (Lelliottia_amnigena_S18_bc18__testmultiplegenomes.RAST.CDS.1758 or Lelliottia_amnigena_S18_bc18__testmultiplegenomes.RAST.CDS.1437 or Lelliottia_amnigena_S18_bc18__testmultiplegenomes.RAST.CDS.2664).
- ATP + Guanosine => ADP + H+ + GMP in the cytosol_0. ATP guanosine 5 phosphotransferase (EC 2.7.1.73), encoded by Lelliottia_amnigena_S18_bc18__testmultiplegenomes.RAST.CDS.3919.
- ATP + H+ + GMP <=> ADP + GDP in the cytosol_0. ATP GMP phosphotransferase (EC 2.7.4.8), encoded by Lelliottia_amnigena_S18_bc18__testmultiplegenomes.RAST.CDS.2959.
- Phosphate + Deoxyguanosine <=> Guanine + deoxyribose-1-phosphate in the cytosol_0. Deoxyguanosine:orthophosphate ribosyltransferase (EC 2.4.2.1, 2.4.2.4), encoded by Lelliottia_amnigena_S18_bc18__testmultiplegenomes.RAST.CDS.3499.
- H2O + H+ + Guanine => NH3 + XAN in the cytosol_0. Guanine aminohydrolase (EC 3.5.4.3), encoded by Lelliottia_amnigena_S18_bc18__testmultiplegenomes.RAST.CDS.2546 or Lelliottia_amnigena_S18_bc18__testmultiplegenomes.RAST.CDS.2545.
- PRPP + XAN => PPi + H+ + XMP in the cytosol_0. XMP:pyrophosphate phosphoribosyltransferase (EC 2.4.2.22, 2.4.2.8), encoded by Lelliottia_amnigena_S18_bc18__testmultiplegenomes.RAST.CDS.3748.
- H2O + XMP => Phosphate + Xanthosine in the cytosol_0. Xanthosine 5'-phosphate phosphohydrolase (EC 3.1.3.5), encoded by Lelliottia_amnigena_S18_bc18__testmultiplegenomes.RAST.CDS.1758 or (Lelliottia_amnigena_S18_bc18__testmultiplegenomes.RAST.CDS.4380 or Lelliottia_amnigena_S18_bc18__testmultiplegenomes.RAST.CDS.3923) or (Lelliottia_amnigena_S18_bc18__testmultiplegenomes.RAST.CDS.1758 or Lelliottia_amnigena_S18_bc18__testmultiplegenomes.RAST.CDS.1437 or Lelliottia_amnigena_S18_bc18__testmultiplegenomes.RAST.CDS.2664).
- Phosphate + Xanthosine <=> XAN + Ribose 1-phosphate in the cytosol_0. Xanthosine:orthophosphate ribosyltransferase (EC 2.4.2.-, 2.4.2.1), encoded by Lelliottia_amnigena_S18_bc18__testmultiplegenomes.RAST.CDS.3499.
- H2O + NAD + IMP <=> NADH + H+ + XMP in the cytosol_0. IMP:NAD+ oxidoreductase (EC 1.1.1.205), encoded by Lelliottia_amnigena_S18_bc18__testmultiplegenomes.RAST.CDS.1446.
- ATP + Inosine => ADP + H+ + IMP in the cytosol_0. ATP:inosine 5'-phosphotransferase (EC 2.7.1.73), encoded by Lelliottia_amnigena_S18_bc18__testmultiplegenomes.RAST.CDS.3919.
- H2O + IMP <=> FAICAR in the cytosol_0. IMP 1,2-hydrolase (decyclizing) (EC 2.1.2.3, 3.5.4.10), encoded by Lelliottia_amnigena_S18_bc18__testmultiplegenomes.RAST.CDS.3105.
- 10-Formyltetrahydrofolate + AICAR <=> Tetrahydrofolate + FAICAR in the cytosol_0. 10 Formyltetrahydrofolate 5 phosphoribosyl 5 amino 4 imidazolecarboxamide formyltransferase (EC 2.1.2.3), encoded by Lelliottia_amnigena_S18_bc18__testmultiplegenomes.RAST.CDS.3105.
- 10-Formyltetrahydrofolate + GAR <=> H+ + Tetrahydrofolate + N-Formyl-GAR in the cytosol_0. 10 Formyltetrahydrofolate 5 phosphoribosylglycinamide formyltransferase (EC 2.1.2.2), encoded by Lelliottia_amnigena_S18_bc18__testmultiplegenomes.RAST.CDS.1435.
- H2O + ATP + L-Glutamine + N-Formyl-GAR => ADP + Phosphate + L-Glutamate + H+ + 5'-Phosphoribosylformylglycinamidine in the cytosol_0. 5 Phosphoribosylformylglycinamide L glutamine amido ligase ADP forming (EC 6.3.5.3), encoded by Lelliottia_amnigena_S18_bc18__testmultiplegenomes.RAST.CDS.1494 and Lelliottia_amnigena_S18_bc18__testmultiplegenomes.RAST.CDS.1494.
- ATP + 5'-Phosphoribosylformylglycinamidine => ADP + Phosphate + H+ + AIR in the cytosol_0. 2 Formamido N1 5 phosphoribosylacetamidine cyclo ligase ADP forming (EC 6.3.3.1), encoded by Lelliottia_amnigena_S18_bc18__testmultiplegenomes.RAST.CDS.1434.
- ATP + H2CO3 + AIR => ADP + Phosphate + H+ + 5-phosphoribosyl-5-carboxyaminoimidazole in the cytosol_0. 5 amino 1 5 phospho D ribosylimidazole carbon dioxide ligase ADP forming (EC 6.3.4.18), encoded by Lelliottia_amnigena_S18_bc18__testmultiplegenomes.RAST.CDS.3943.
- 5-phosphoribosyl-5-carboxyaminoimidazole <=> 5'-Phosphoribosyl-4-carboxy-5-aminoimidazole in the cytosol_0. 5-carboxyamino-1-(5-phospho-D-ribosyl)imidazole carboxymutase (EC 5.4.99.18), encoded by Lelliottia_amnigena_S18_bc18__testmultiplegenomes.RAST.CDS.3944.
- ATP + L-Aspartate + 5'-Phosphoribosyl-4-carboxy-5-aminoimidazole => ADP + Phosphate + H+ + SAICAR in the cytosol_0. 1 5 Phosphoribosyl 5 amino 4 carboxyimidazole L aspartate ligase ADP forming (EC 6.3.2.6), encoded by Lelliottia_amnigena_S18_bc18__testmultiplegenomes.RAST.CDS.1414.
- H2O + L-Glutamine + PRPP => PPi + L-Glutamate + H+ + 5-Phosphoribosylamine in the cytosol_0. 5 phosphoribosylamine diphosphate phospho alpha D ribosyltransferase glutamate amidating (EC 2.4.2.14), encoded by Lelliottia_amnigena_S18_bc18__testmultiplegenomes.RAST.CDS.1321.
- ATP + Glycine + 5-Phosphoribosylamine => ADP + Phosphate + H+ + GAR in the cytosol_0. 5-Phospho-D-ribosylamine:glycine ligase (ADP-forming) (EC 6.3.4.13), encoded by Lelliottia_amnigena_S18_bc18__testmultiplegenomes.RAST.CDS.3104.
- GTP + trdrd => H2O + dGTP + trdox in the cytosol_0. 2 Deoxyguanosine 5 triphosphate oxydized thioredoxin 2 oxidoreductase (EC 1.17.4.2), encoded by Lelliottia_amnigena_S18_bc18__testmultiplegenomes.RAST.CDS.3364.
- Pyruvate + dGTP <=> Phosphoenolpyruvate + H+ + dGDP in the cytosol_0. dGTP pyruvate 2 O phosphotransferase (EC 2.7.1.40), encoded by Lelliottia_amnigena_S18_bc18__testmultiplegenomes.RAST.CDS.669 or Lelliottia_amnigena_S18_bc18__testmultiplegenomes.RAST.CDS.4855 or Lelliottia_amnigena_S18_bc18__testmultiplegenomes.RAST.CDS.4856 or Lelliottia_amnigena_S18_bc18__testmultiplegenomes.RAST.CDS.670.
- Pyruvate + dATP <=> Phosphoenolpyruvate + H+ + dADP in the cytosol_0. dATP pyruvate 2 O phosphotransferase (EC 2.7.1.40), encoded by Lelliottia_amnigena_S18_bc18__testmultiplegenomes.RAST.CDS.670 or Lelliottia_amnigena_S18_bc18__testmultiplegenomes.RAST.CDS.4856 or Lelliottia_amnigena_S18_bc18__testmultiplegenomes.RAST.CDS.4855 or Lelliottia_amnigena_S18_bc18__testmultiplegenomes.RAST.CDS.669.
- ATP + H+ + dAMP <=> ADP + dADP in the cytosol_0. ATP dAMP phosphotransferase (EC 2.7.4.11, 2.7.4.3), encoded by Lelliottia_amnigena_S18_bc18__testmultiplegenomes.RAST.CDS.3917.
- ATP + dADP <=> ADP + dATP in the cytosol_0. ATP dADP phosphotransferase (EC 2.7.4.6), encoded by Lelliottia_amnigena_S18_bc18__testmultiplegenomes.RAST.CDS.1458.
- ATP + H+ + dGMP <=> ADP + dGDP in the cytosol_0. ATP:(d)GMP phosphotransferase (EC 2.7.4.12, 2.7.4.8), encoded by Lelliottia_amnigena_S18_bc18__testmultiplegenomes.RAST.CDS.2959.
- ATP + dGDP <=> ADP + dGTP in the cytosol_0. ATP dGDP phosphotransferase (EC 2.7.4.6), encoded by Lelliottia_amnigena_S18_bc18__testmultiplegenomes.RAST.CDS.1458.
- H2O + dGTP <=> Deoxyguanosine + Triphosphate in the cytosol_0. dGTP triphosphohydrolase (EC 3.1.5.1), encoded by Lelliottia_amnigena_S18_bc18__testmultiplegenomes.RAST.CDS.3680 or Lelliottia_amnigena_S18_bc18__testmultiplegenomes.RAST.CDS.3681.
- H2O + dGTP => PPi + 2 H+ + dGMP in the cytosol_0. 2 Deoxyguanosine 5 triphosphate diphosphohydrolase (EC 3.6.1.-, 3.6.1.19), encoded by Lelliottia_amnigena_S18_bc18__testmultiplegenomes.RAST.CDS.1782.
- H2O + dGMP => Phosphate + Deoxyguanosine in the cytosol_0. 2'-Deoxyguanosine 5'-monophosphate phosphohydrolase (EC 3.1.3.5), encoded by (Lelliottia_amnigena_S18_bc18__testmultiplegenomes.RAST.CDS.1437 or Lelliottia_amnigena_S18_bc18__testmultiplegenomes.RAST.CDS.2664 or Lelliottia_amnigena_S18_bc18__testmultiplegenomes.RAST.CDS.1758) or Lelliottia_amnigena_S18_bc18__testmultiplegenomes.RAST.CDS.1758 or (Lelliottia_amnigena_S18_bc18__testmultiplegenomes.RAST.CDS.4380 or Lelliottia_amnigena_S18_bc18__testmultiplegenomes.RAST.CDS.3923).
- ATP + GDP <=> ADP + GTP in the cytosol_0. ATP GDP phosphotransferase (EC 2.7.4.6), encoded by Lelliottia_amnigena_S18_bc18__testmultiplegenomes.RAST.CDS.1458.
- H2O + AMP => Phosphate + Adenosine in the cytosol_0. Adenosine 5'-monophosphate phosphohydrolase (EC 3.1.3.5), encoded by (Lelliottia_amnigena_S18_bc18__testmultiplegenomes.RAST.CDS.4153 or Lelliottia_amnigena_S18_bc18__testmultiplegenomes.RAST.CDS.4154) or Lelliottia_amnigena_S18_bc18__testmultiplegenomes.RAST.CDS.2426 or Lelliottia_amnigena_S18_bc18__testmultiplegenomes.RAST.CDS.1758 or (Lelliottia_amnigena_S18_bc18__testmultiplegenomes.RAST.CDS.4380 or Lelliottia_amnigena_S18_bc18__testmultiplegenomes.RAST.CDS.3923).
- H2O + H+ + Adenosine => NH3 + Inosine in the cytosol_0. Adenosine aminohydrolase (EC 3.5.4.4), encoded by Lelliottia_amnigena_S18_bc18__testmultiplegenomes.RAST.CDS.4937.
- H2O + AppppA => 2 ADP in the cytosol_0. P1 P4 bis5 adenosyl tetraphosphate nucleotidebisphosphohydrolase (EC 3.6.1.41), encoded by Lelliottia_amnigena_S18_bc18__testmultiplegenomes.RAST.CDS.3564.
- H2O + GDP => Phosphate + 2 H+ + GMP in the cytosol_0. GDP phosphohydrolase (EC 3.6.1.42, 3.6.1.5, 3.6.1.6), encoded by Lelliottia_amnigena_S18_bc18__testmultiplegenomes.RAST.CDS.2991.
- H2O + ADPribose => AMP + 2 H+ + ribose-5-phosphate in the cytosol_0. ADPribose ribophosphohydrolase (EC 3.6.1.-, 3.6.1.13, 3.6.1.21), encoded by Lelliottia_amnigena_S18_bc18__testmultiplegenomes.RAST.CDS.2059.
- ADP + trdrd => H2O + dADP + trdox in the cytosol_0. 2 Deoxyadenosine 5 diphosphate oxidized thioredoxin 2 oxidoreductase (EC 1.17.4.1), encoded by (Lelliottia_amnigena_S18_bc18__testmultiplegenomes.RAST.CDS.1689 and (Lelliottia_amnigena_S18_bc18__testmultiplegenomes.RAST.CDS.1687 or Lelliottia_amnigena_S18_bc18__testmultiplegenomes.RAST.CDS.1688) and Lelliottia_amnigena_S18_bc18__testmultiplegenomes.RAST.CDS.1686) or (Lelliottia_amnigena_S18_bc18__testmultiplegenomes.RAST.CDS.1234 or Lelliottia_amnigena_S18_bc18__testmultiplegenomes.RAST.CDS.1233) or Lelliottia_amnigena_S18_bc18__testmultiplegenomes.RAST.CDS.1232.
- Pyruvate + GTP => GDP + Phosphoenolpyruvate + H+ in the cytosol_0. GTP pyruvate 2 O phosphotransferase (EC 2.7.1.40), encoded by Lelliottia_amnigena_S18_bc18__testmultiplegenomes.RAST.CDS.670 or Lelliottia_amnigena_S18_bc18__testmultiplegenomes.RAST.CDS.4856 or Lelliottia_amnigena_S18_bc18__testmultiplegenomes.RAST.CDS.669 or Lelliottia_amnigena_S18_bc18__testmultiplegenomes.RAST.CDS.4855.
- ATP + GTP => AMP + 2 H+ + Guanosine 5'-triphosphate,3'-diphosphate in the cytosol_0. ATP GTP 3 diphosphotransferase (EC 2.7.6.5), encoded by Lelliottia_amnigena_S18_bc18__testmultiplegenomes.RAST.CDS.1783 or (Lelliottia_amnigena_S18_bc18__testmultiplegenomes.RAST.CDS.2956 or Lelliottia_amnigena_S18_bc18__testmultiplegenomes.RAST.CDS.2957).
- H2O + Guanosine 5'-triphosphate,3'-diphosphate => Phosphate + H+ + Guanosine 3',5'-bis(diphosphate) in the cytosol_0. Guanosine 3'-diphosphate 5'-triphosphate 5'-phosphohydrolase (EC 3.6.1.11, 3.6.1.40), encoded by Lelliottia_amnigena_S18_bc18__testmultiplegenomes.RAST.CDS.2664.
- H2O + Guanosine 3',5'-bis(diphosphate) => PPi + GDP in the cytosol_0. guanosine 3 5 bisdiphosphate 3 diphosphohydrolase (EC 3.1.7.2), encoded by Lelliottia_amnigena_S18_bc18__testmultiplegenomes.RAST.CDS.2957 or Lelliottia_amnigena_S18_bc18__testmultiplegenomes.RAST.CDS.2956.
- ATP => PPi + H+ + cAMP in the cytosol_0. ATP diphosphate lyase cyclizing 3 5 cyclic AMP forming (EC 4.6.1.1), encoded by Lelliottia_amnigena_S18_bc18__testmultiplegenomes.RAST.CDS.2640.
- H2O + cAMP <=> AMP + H+ in the cytosol_0. Adenosine 3',5'-phosphate 5'-nucleotidohydrolase (EC 3.1.4.17, 3.1.4.53), encoded by Lelliottia_amnigena_S18_bc18__testmultiplegenomes.RAST.CDS.2057.
- H2O + 2 H+ + Urea => CO2 + 2 NH3 in the cytosol_0. Urea amidohydrolase (EC 3.5.1.5), encoded by ((Lelliottia_amnigena_S18_bc18__testmultiplegenomes.RAST.CDS.2081 or Lelliottia_amnigena_S18_bc18__testmultiplegenomes.RAST.CDS.2082) and (Lelliottia_amnigena_S18_bc18__testmultiplegenomes.RAST.CDS.2083 or Lelliottia_amnigena_S18_bc18__testmultiplegenomes.RAST.CDS.2084) and Lelliottia_amnigena_S18_bc18__testmultiplegenomes.RAST.CDS.2077 and Lelliottia_amnigena_S18_bc18__testmultiplegenomes.RAST.CDS.2085) or (Lelliottia_amnigena_S18_bc18__testmultiplegenomes.RAST.CDS.2078 and Lelliottia_amnigena_S18_bc18__testmultiplegenomes.RAST.CDS.2079 and Lelliottia_amnigena_S18_bc18__testmultiplegenomes.RAST.CDS.2080).
- H2O + 2',3'-Cyclic AMP => H+ + 3'-AMP in the cytosol_0. 2',3'-Cyclic AMP 3'-nucleotidohydrolase (EC 3.1.4.16), encoded by Lelliottia_amnigena_S18_bc18__testmultiplegenomes.RAST.CDS.3314.
- H2O + 2',3'-Cyclic GMP => H+ + Gp in the cytosol_0. 2',3'-Cyclic GMP 3'-nucleotidohydrolase (EC 3.1.4.16), encoded by Lelliottia_amnigena_S18_bc18__testmultiplegenomes.RAST.CDS.3314.
- H2O + GTP => Phosphate + GDP + H+ in the cytosol_0. GTP phosphohydrolase (vesicle-releasing) (EC 3.6.1.15, 3.6.1.5, 3.6.5.1), encoded by Lelliottia_amnigena_S18_bc18__testmultiplegenomes.RAST.CDS.3267.
- H2O + dAMP => Phosphate + Deoxyadenosine in the cytosol_0. 2'-Deoxyadenosine 5'-monophosphate phosphohydrolase (EC 3.1.3.5), encoded by (Lelliottia_amnigena_S18_bc18__testmultiplegenomes.RAST.CDS.3923 or Lelliottia_amnigena_S18_bc18__testmultiplegenomes.RAST.CDS.4380) or Lelliottia_amnigena_S18_bc18__testmultiplegenomes.RAST.CDS.1758 or (Lelliottia_amnigena_S18_bc18__testmultiplegenomes.RAST.CDS.1758 or Lelliottia_amnigena_S18_bc18__testmultiplegenomes.RAST.CDS.2664 or Lelliottia_amnigena_S18_bc18__testmultiplegenomes.RAST.CDS.1437).
- H2O + H+ + Deoxyadenosine => NH3 + Deoxyinosine in the cytosol_0. Deoxyadenosine aminohydrolase (EC 3.5.4.4), encoded by Lelliottia_amnigena_S18_bc18__testmultiplegenomes.RAST.CDS.4937.
- H2O + GTP => PPi + 2 H+ + GMP in the cytosol_0. GTP diphosphohydrolase diphosphate forming (EC 3.6.1.19, 3.6.1.8), encoded by Lelliottia_amnigena_S18_bc18__testmultiplegenomes.RAST.CDS.1782.
- GDP + trdrd => H2O + dGDP + trdox in the cytosol_0. 2 Deoxyguanosine 5 diphosphate oxidized thioredoxin 2 oxidoreductase (EC 1.17.4.1), encoded by (Lelliottia_amnigena_S18_bc18__testmultiplegenomes.RAST.CDS.1686 and Lelliottia_amnigena_S18_bc18__testmultiplegenomes.RAST.CDS.1689 and (Lelliottia_amnigena_S18_bc18__testmultiplegenomes.RAST.CDS.1687 or Lelliottia_amnigena_S18_bc18__testmultiplegenomes.RAST.CDS.1688)) or Lelliottia_amnigena_S18_bc18__testmultiplegenomes.RAST.CDS.2662 or (Lelliottia_amnigena_S18_bc18__testmultiplegenomes.RAST.CDS.1233 or Lelliottia_amnigena_S18_bc18__testmultiplegenomes.RAST.CDS.1234) or Lelliottia_amnigena_S18_bc18__testmultiplegenomes.RAST.CDS.1232.
- ATP + CO2 + NH3 <=> ADP + 2 H+ + Carbamoylphosphate in the cytosol_0. ATP:carbamate phosphotransferase (EC 2.7.2.2), encoded by Lelliottia_amnigena_S18_bc18__testmultiplegenomes.RAST.CDS.3382.
- H2O + ATP => PPi + AMP + 2 H+ in the cytosol_0. ATP diphosphohydrolase diphosphate forming (EC 3.6.1.8), encoded by Lelliottia_amnigena_S18_bc18__testmultiplegenomes.RAST.CDS.1782 or Lelliottia_amnigena_S18_bc18__testmultiplegenomes.RAST.CDS.4407.
- H2O + 5-Hydroxyisourate => H+ + 5-Hydroxy-2-oxo-4-ureido-2,5-dihydro-1H-imidazole-5-carboxylate in the cytosol_0. 5-Hydroxyisourate amidohydrolase (EC 3.5.2.17), encoded by Lelliottia_amnigena_S18_bc18__testmultiplegenomes.RAST.CDS.2921.
- 5-Hydroxy-2-oxo-4-ureido-2,5-dihydro-1H-imidazole-5-carboxylate => CO2 + (R)-Allantoin in the cytosol_0. rxn04457, encoded by unknown gene.
- ATP + dIDP <=> ADP + dITP in the cytosol_0. ATP dIDP phosphotransferase (EC 2.7.4.6), encoded by Lelliottia_amnigena_S18_bc18__testmultiplegenomes.RAST.CDS.1458.
- H2O + dITP => PPi + 2 H+ + dIMP in the cytosol_0. 2'-Deoxyinosine-5'-triphosphate pyrophosphohydrolase (EC 3.6.1.-, 3.6.1.19), encoded by Lelliottia_amnigena_S18_bc18__testmultiplegenomes.RAST.CDS.1926.
- ATP + trdrd => H2O + dATP + trdox in the cytosol_0. 2 Deoxyadenosine 5 triphosphate oxydized thioredoxin 2 oxidoreductase (EC 1.17.4.2), encoded by Lelliottia_amnigena_S18_bc18__testmultiplegenomes.RAST.CDS.3364.
- H2O + ITP => PPi + 2 H+ + IMP in the cytosol_0. Inosine 5'-triphosphate pyrophosphohydrolase (EC 3.6.1.-, 3.6.1.19, 3.6.1.8), encoded by Lelliottia_amnigena_S18_bc18__testmultiplegenomes.RAST.CDS.1926.
- ATP + IDP <=> ADP + ITP in the cytosol_0. ATP IDP phosphotransferase (EC 2.7.4.6), encoded by Lelliottia_amnigena_S18_bc18__testmultiplegenomes.RAST.CDS.1458.
- H2O + ITP => Phosphate + H+ + IDP in the cytosol_0. ITP phosphohydrolase (EC 3.6.1.-, 3.6.1.15, 3.6.1.5), encoded by Lelliottia_amnigena_S18_bc18__testmultiplegenomes.RAST.CDS.3510.